A KEGG organism pathway
Organism: Paenibacillus lautus (Prokaryotes > Bacteria > Bacilli > Paenibacillus)
Derived from the reference map by orthology, which does not show that the pathway is active here.

Interactions and regulation (reference wiring, genes placed by orthology):
D5F53_04420 [MMAB] activates Cob(II)alamin by binding.

Genes:
D5F53_04420: cob(I)yrinic acid a,c-diamide adenosyltransferase [K00798; EC 2.5.1.17]
metH (D5F53_17780): methionine synthase [K00548; EC 2.1.1.13]

The pathway described above: Cobalamin transport and metabolism - Paenibacillus lautus
KEGG pathway plw04980
Class: Organismal Systems > Digestive system
